Fatty acid biosynthesis in Lactobacillus kalixensis DSM 16043

Class: Lipid metabolism. Proteins placed by automatic annotation (unreviewed entries).

Member: beta-ketoacyl-[acyl-carrier-protein] synthase III (EC 2.3.1.180). Genes: fabH (FC46_GL001160, A0A0R1UIB1)
  malonyl-[ACP] + acetyl-CoA + H(+) = 3-oxobutanoyl-[ACP] + CO2 + CoA [RHEA:12080]
Member: beta-ketoacyl-[acyl-carrier-protein] synthase I (EC 2.3.1.41); beta-ketoacyl-[acyl-carrier-protein] synthase II (EC 2.3.1.179). Genes: FC46_GL001164 (A0A0R1U746)
  a fatty acyl-[ACP] + malonyl-[ACP] + H(+) = a 3-oxoacyl-[ACP] + holo-[ACP] + CO2 [RHEA:22836]
  (9Z)-hexadecenoyl-[ACP] + malonyl-[ACP] + H(+) = 3-oxo-(11Z)-octadecenoyl-[ACP] + holo-[ACP] + CO2 [RHEA:55040]
Other members. Genes: acpP (FC46_GL001161, A0A0R1U756), FC46_GL001165 (A0A0R1U769), acpP (FC46_GL000479, A0A0R1U975)
